Pathway: beta-Alanine metabolism - Francisella uliginis
KEGG pathway frx00410
Organism: Francisella uliginis (Prokaryotes > Bacteria > other Gammaproteobacteria > Francisella)
Genes are placed on KEGG's reference pathway by orthology. The organism may not use every step.
Class: Metabolism > Metabolism of other amino acids

[Reactions]
- beta-Alanine => Pantothenate. ATP + (R)-Pantoate + beta-Alanine <=> AMP + Diphosphate + Pantothenate (R02473, EC 6.3.2.1). Catalysed by pantoate--beta-alanine ligase: F7310_07415.
- L-Aspartate => beta-Alanine. L-Aspartate <=> beta-Alanine + CO2 (R00489, EC 4.1.1.11, 4.1.1.15). Catalysed by aspartate 1-decarboxylase: F7310_07420; glutamate decarboxylase: F7310_09705.

[Compounds on the reference map, across all species]
Acetyl-CoA; L-Aspartate; Malonyl-CoA; beta-Alanine; Propanoyl-CoA; Uracil; L-Histidine; 3-Oxopropanoate; Spermidine; 4-Aminobutanoate; Malonate; Carnosine; 5,6-Dihydrouracil; 4-Aminobutyraldehyde; Spermine; Propynoate; Pantothenate; Propenoyl-CoA; 1,3-Diaminopropane; 3-Hydroxypropanoate; N-Acetyl-beta-alanine; beta-Alanyl-N(pi)-methyl-L-histidine; beta-Alanyl-CoA; 3-Ureidopropionate; D-4'-Phosphopantothenate; Quinolinate; beta-Alanyl-L-arginine; beta-Alanyl-L-lysine; 3-Aminopropanal; 3-Hydroxypropionyl-CoA; beta-Nitropropanoate; 3-Aminopropiononitrile

[Related pathways]
- Fatty acid biosynthesis; Pyrimidine metabolism; Alanine, aspartate and glutamate metabolism; Arginine and proline metabolism; Cyanoamino acid metabolism; Propanoate metabolism; Pantothenate and CoA biosynthesis
